LPS core biosynthesis in Amycolatopsis endophytica

Class: Bacterial outer membrane biogenesis. Proteins placed by automatic annotation (unreviewed entries).

Member: D-glycero-beta-D-manno-heptose 1-phosphate adenylyltransferase (EC 2.7.7.70). Genes: HNR02_006180 (A0A853BDF8)
  D-glycero-beta-D-manno-heptose 1-phosphate + ATP + H(+) = ADP-D-glycero-beta-D-manno-heptose + diphosphate [RHEA:27465]
Member: D-glycero-beta-D-manno-heptose-7-phosphate kinase (EC 2.7.1.167); D-glycero-beta-D-manno-heptose 1-phosphate adenylyltransferase (EC 2.7.7.70). Genes: hldE (HNR02_003123, A0A853B466)
  D-glycero-beta-D-manno-heptose 7-phosphate + ATP = D-glycero-beta-D-manno-heptose 1,7-bisphosphate + ADP + H(+) [RHEA:27473]
  D-glycero-beta-D-manno-heptose 1-phosphate + ATP + H(+) = ADP-D-glycero-beta-D-manno-heptose + diphosphate [RHEA:27465]
